# Glycosaminoglycan degradation - Trichechus manatus latirostris (Florida manatee)
KEGG pathway tmu00531
Organism: Trichechus manatus latirostris (Florida manatee) (Eukaryotes > Animals > Mammals > other Eutheria)
Genes are placed on KEGG's reference pathway by orthology. The organism may not use every step.
Class: Metabolism > Glycan biosynthesis and metabolism

## Heparan sulfate degradation (module M00078, complete in this genome)
1) Heparan sulfate <=> (GlcA)2 (GlcN)1 (GlcNAc)1 (LIdoA)1 (S)4. Heparan sulfate + H2O <=> Heparan sulfate + G13034 (R07811, EC 3.2.1.166, 3.2.1.-). Catalysed by heparanase: HPSE (101360212); heparanase 2: HPSE2 (101359421).
2) (GlcA)2 (GlcN)1 (GlcNAc)1 (LIdoA)1 (S)4 => (GlcA)2 (GlcN)1 (GlcNAc)1 (LIdoA)1 (S)3. G13034 + H2O <=> G13035 + Sulfate (R07812, EC 3.1.6.13). Catalysed by iduronate 2-sulfatase: IDS (101348522).
3) (GlcA)2 (GlcN)1 (GlcNAc)1 (LIdoA)1 (S)3 => (GlcA)2 (GlcN)1 (GlcNAc)1 (S)3. G13035 + H2O <=> G13036 + L-Iduronic acid (R07813, EC 3.2.1.76). Catalysed by L-iduronidase: IDUA (101342774).
4) (GlcA)2 (GlcN)1 (GlcNAc)1 (S)3 => (GlcA)2 (GlcN)1 (GlcNAc)1 (S)2. G13036 + H2O <=> G13037 + Sulfate (R07814, EC 3.10.1.1). Catalysed by N-sulfoglucosamine sulfohydrolase: SGSH (101346127).
5) (GlcA)2 (GlcN)1 (GlcNAc)1 (S)2 => (GlcA)2 (GlcNAc)2 (S)2. Acetyl-CoA + G13037 <=> CoA + G13038 (R07815, EC 2.3.1.78). Catalysed by heparan-alpha-glucosaminide N-acetyltransferase: HGSNAT (101344649).
6) (GlcA)2 (GlcNAc)2 (S)2 => (GlcA)2 (GlcNAc)1 (S)2. G13038 + H2O <=> G13039 + N-Acetyl-D-glucosamine (R07816, EC 3.2.1.50). Catalysed by alpha-N-acetylglucosaminidase: NAGLU (101341206).
7) (GlcA)2 (GlcNAc)1 (S)2 => (GlcA)2 (GlcNAc)1 (S)1. Reaction R07817. No gene is listed for this step.
8) (GlcA)2 (GlcNAc)1 (S)1 => (GlcA)1 (GlcNAc)1 (S)1. G13040 + H2O <=> G09660 + D-Glucuronate (R07818, EC 3.2.1.31). Catalysed by beta-glucuronidase: GUSB (101346667).
9) (GlcA)1 (GlcNAc)1 (S)1 => (GlcA)1 (GlcNAc)1. G09660 + H2O <=> G02632 + Sulfate (R07819, EC 3.1.6.14). Catalysed by N-acetylglucosamine-6-sulfatase: GNS (101351253).

## Dermatan sulfate degradation (module M00076, complete in this genome)
1) Dermatan sulfate => (GalNAc)2 (GlcA)1 (LIdoA)1 (S)3. Reaction R07820. No gene is listed for this step.
2) (GalNAc)2 (GlcA)1 (LIdoA)1 (S)3 => (GalNAc)2 (GlcA)1 (LIdoA)1 (S)2. G13041 + H2O <=> G13042 + Sulfate (R07821, EC 3.1.6.13). Catalysed by iduronate 2-sulfatase: IDS.
3) (GalNAc)2 (GlcA)1 (LIdoA)1 (S)2 => (GalNAc)2 (GlcA)1 (S)2. G13042 + H2O <=> G12336 + L-Iduronic acid (R07822, EC 3.2.1.76). Catalysed by L-iduronidase: IDUA.
4) (GalNAc)2 (GlcA)1 (S)2 => (GalNAc)2 (GlcA)1 (S)1. G12336 + H2O <=> G13043 + Sulfate (R07823, EC 3.1.6.12). Catalysed by arylsulfatase B: ARSB (101359357).
5) (GalNAc)2 (GlcA)1 (S)1 => DWA-2. G13043 + H2O <=> DWA-2 + N-Acetylgalactosamine (R07824, EC 3.2.1.35). Catalysed by hyaluronoglucosaminidase: HYAL2 (101342708), HYAL3 (101345160), HYAL1 (101345410), 101361043, 101361299.

## Keratan sulfate degradation (module M00079, complete in this genome)
1) Keratan sulfate => (Gal)2 (GlcNAc)2 (S)3. Reaction R07805. No gene is listed for this step.
2) (Gal)2 (GlcNAc)2 (S)3 => (Gal)2 (GlcNAc)2 (S)2. G01945 + H2O <=> G01977 + Sulfate (R07806, EC 3.1.6.4). Catalysed by N-acetylgalactosamine-6-sulfatase: GALNS (101357559).
3) (Gal)2 (GlcNAc)2 (S)2 => (Gal)1 (GlcNAc)2 (S)2. G01977 + H2O <=> G13073 + D-Galactose (R07807, EC 3.2.1.23). Catalysed by beta-galactosidase: GLB1 (101344867).
4) (Gal)1 (GlcNAc)2 (S)2 => (Gal)1 (GlcNAc)2 (S)1. G13073 + H2O <=> G13074 + Sulfate (R07808, EC 3.1.6.14). Catalysed by N-acetylglucosamine-6-sulfatase: GNS.
5) (Gal)1 (GlcNAc)2 (S)1 => (Gal)1 (GlcNAc)1 (S)1. Reaction R07809. No gene is listed for this step.

## Further reactions
* (GalNAc)2 (GlcA)1 (S)2 => DWA-2. G12336 + H2O <=> DWA-2 + N-Acetylgalactosamine 4-sulfate (R07825, EC 3.2.1.35). Catalysed by hyaluronoglucosaminidase: HYAL2, HYAL3, HYAL1, 101361043, 101361299.
* Hyaluronic acid => (GlcA)2 (GlcNAc)2. Hyaluronic acid + H2O <=> Hyaluronic acid + G00526 (R10905, EC 3.2.1.35). Catalysed by hyaluronoglucosaminidase: HYAL2, HYAL3, HYAL1, 101361043, 101361299.
* (GlcA)2 (GlcNAc)2 => (GlcA)1 (GlcNAc)2. G00526 + H2O <=> G00711 + D-Glucuronate (R10830, EC 3.2.1.31). Catalysed by beta-glucuronidase: GUSB.

## Modules complete in this genome
* Dermatan sulfate degradation (M00076)
* Chondroitin sulfate degradation (M00077)
* Heparan sulfate degradation (M00078)
* Keratan sulfate degradation (M00079)
